Propanoate degradation in Pseudomonas nicosulfuronedens

Class: Organic acid metabolism. Proteins placed by automatic annotation (unreviewed entries).

Member: aconitate hydratase (EC 4.2.1.3); 2-methylisocitrate dehydratase (EC 4.2.1.99). Genes: acnB (FAS41_21725, A0A5R9QSF9)
  citrate = D-threo-isocitrate [RHEA:10336]
  (2S,3R)-3-hydroxybutane-1,2,3-tricarboxylate = 2-methyl-cis-aconitate + H2O [RHEA:17941]
Member: methylisocitrate lyase (EC 4.1.3.30). Genes: prpB (FAS41_03360, A0A5R9RSG5)
  (2S,3R)-3-hydroxybutane-1,2,3-tricarboxylate = pyruvate + succinate [RHEA:16809]
